A KEGG organism pathway
Organism: Talpa occidentalis (Iberian mole) (Eukaryotes > Animals > Mammals > Eulipotyphla)
Projected from a reference pathway through KEGG orthologs, so not all of it need apply to this organism.

Reaction sequence 1
1. Pyruvate + Thiamin diphosphate => 2-(alpha-Hydroxyethyl)thiamine diphosphate. Pyruvate + Thiamin diphosphate <=> 2-(alpha-Hydroxyethyl)thiamine diphosphate + CO2 (R00014, EC 1.2.4.1). Catalysed by pyruvate dehydrogenase E1 component subunit alpha: PDHA1 (119246292), 119260801, 119260804; pyruvate dehydrogenase E1 component subunit beta: PDHB (119230533).
2. 2-(alpha-Hydroxyethyl)thiamine diphosphate + Enzyme N6-(lipoyl)lysine <=> [Dihydrolipoyllysine-residue acetyltransferase] S-acetyldihydrolipoyllysine + Thiamin diphosphate (R03270, EC 1.2.4.1). Catalysed by pyruvate dehydrogenase E1 component subunit alpha: PDHA1, 119260801, 119260804; pyruvate dehydrogenase E1 component subunit beta: PDHB.
3. [Dihydrolipoyllysine-residue acetyltransferase] S-acetyldihydrolipoyllysine <=> Acetyl-CoA + Enzyme N6-(dihydrolipoyl)lysine. Acetyl-CoA + Enzyme N6-(dihydrolipoyl)lysine <=> CoA + [Dihydrolipoyllysine-residue acetyltransferase] S-acetyldihydrolipoyllysine (R02569, EC 2.3.1.12). Catalysed by pyruvate dehydrogenase E2 component (dihydrolipoyllysine-residue acetyltransferase): DLAT (119240669), 119253258.
Alternative to steps 1-3: Pyruvate => Acetyl-CoA. Pyruvate + CoA + NAD+ <=> Acetyl-CoA + CO2 + NADH + H+ (R00209, EC 1.2.1.104). Catalysed by pyruvate dehydrogenase E1 component subunit alpha: PDHA1, 119260801, 119260804; pyruvate dehydrogenase E1 component subunit beta: PDHB; dihydrolipoyl dehydrogenase: DLD (119245545); pyruvate dehydrogenase E2 component (dihydrolipoyllysine-residue acetyltransferase): DLAT, 119253258.
4. Enzyme N6-(dihydrolipoyl)lysine <=> Enzyme N6-(lipoyl)lysine. Enzyme N6-(dihydrolipoyl)lysine + NAD+ <=> Enzyme N6-(lipoyl)lysine + NADH + H+ (R07618, EC 1.8.1.4). Catalysed by dihydrolipoyl dehydrogenase: DLD.

Further reactions
(S)-Malate <=> Pyruvate + CO2. (S)-Malate + NADP+ <=> Pyruvate + CO2 + NADPH + H+ (R00216, EC 1.1.1.40). Catalysed by malate dehydrogenase (oxaloacetate-decarboxylating)(NADP+): ME1 (119252657), ME3 (119255695).
Oxaloacetate <=> (S)-Malate. (S)-Malate + NAD+ <=> Oxaloacetate + NADH + H+ (R00342, EC 1.1.1.37). Catalysed by malate dehydrogenase: MDH1 (119258991); malate dehydrogenase: MDH2 (119241535).
Phosphoenolpyruvate => Pyruvate. ATP + Pyruvate <=> ADP + Phosphoenolpyruvate (R00200, EC 2.7.1.40). Catalysed by pyruvate kinase: PKM (119238812); pyruvate kinase isozymes R/L: PKLR (119235279).
Acetyl phosphate => Acetate. Acetyl phosphate + H2O <=> Acetate + Orthophosphate (R00317, EC 3.6.1.7). Catalysed by acylphosphatase: ACYP1 (119239356), 119254547, ACYP2 (119258554).
Acetyl-CoA => Acetate. Acetyl-CoA + H2O <=> CoA + Acetate (R00227, EC 3.1.2.1). Catalysed by acetyl-CoA hydrolase: ACOT12 (119260987).
Acetate <=> Acetyl adenylate. ATP + Acetate <=> Diphosphate + Acetyl adenylate (R00316, EC 6.2.1.1). Catalysed by acetyl-CoA synthetase: ACSS1 (119231875), ACSS2 (119233823).
Acetyl adenylate <=> Acetyl-CoA. Acetyl adenylate + CoA <=> AMP + Acetyl-CoA (R00236, EC 6.2.1.1). Catalysed by acetyl-CoA synthetase: ACSS1, ACSS2.
Acetyl-CoA => Acetoacetyl-CoA. 2 Acetyl-CoA <=> CoA + Acetoacetyl-CoA (R00238, EC 2.3.1.9). Catalysed by acetyl-CoA C-acetyltransferase: ACAT1 (119240888), ACAT2 (119253028).
(S)-Malate <=> Pyruvate. (S)-Malate + NAD+ <=> Pyruvate + CO2 + NADH + H+ (R00214, EC 1.1.1.38). Catalysed by malate dehydrogenase (oxaloacetate-decarboxylating): ME2 (119243036).
Pyruvate => Oxaloacetate. ATP + Pyruvate + HCO3- <=> ADP + Orthophosphate + Oxaloacetate (R00344, EC 6.4.1.1). Catalysed by pyruvate carboxylase: PC (119249922).
Acetyl-CoA => Malonyl-CoA. ATP + Acetyl-CoA + HCO3- <=> ADP + Orthophosphate + Malonyl-CoA (R00742, EC 6.4.1.2). Catalysed by acetyl-CoA carboxylase / biotin carboxylase 2: ACACB (119244882); acetyl-CoA carboxylase / biotin carboxylase 1: ACACA (119232875).
(R)-Lactate => Pyruvate. (R)-Lactate + 2 Ferricytochrome c <=> Pyruvate + 2 Ferrocytochrome c + 2 H+ (R00197, EC 1.1.2.4). Catalysed by D-lactate dehydrogenase (cytochrome): LDHD (119249078).
Phosphoenolpyruvate => Pyruvate. Nucleoside triphosphate + Pyruvate <=> NDP + Phosphoenolpyruvate (R02320, EC 2.7.1.40). Catalysed by pyruvate kinase: PKM; pyruvate kinase isozymes R/L: PKLR.
Oxaloacetate <=> Phosphoenolpyruvate. GTP + Oxaloacetate <=> GDP + Phosphoenolpyruvate + CO2 (R00431, EC 4.1.1.32). Catalysed by phosphoenolpyruvate carboxykinase (GTP): PCK2 (119238940), PCK1 (119254664).
Oxaloacetate <=> Phosphoenolpyruvate. ITP + Oxaloacetate <=> IDP + Phosphoenolpyruvate + CO2 (R00726, EC 4.1.1.32). Catalysed by phosphoenolpyruvate carboxykinase (GTP): PCK2, PCK1.
(S)-Malate <=> Fumarate. (S)-Malate <=> Fumarate + H2O (R01082, EC 4.2.1.2). Catalysed by fumarate hydratase, class II: FH (119244509).
(S)-Lactate <=> Pyruvate. (S)-Lactate + NAD+ <=> Pyruvate + NADH + H+ (R00703, EC 1.1.1.27). Catalysed by L-lactate dehydrogenase: LDHB (119247645), 119250663, 119253157, 119254951, LDHA (119255516), 119255518.
Ethanol <=> Acetaldehyde. Ethanol + NADP+ <=> Acetaldehyde + NADPH + H+ (R00746, EC 1.1.1.2). Catalysed by alcohol dehydrogenase (NADP+): AKR1A1 (119235991).
Acetaldehyde <=> Acetate. Acetaldehyde + NAD+ + H2O <=> Acetate + NADH + H+ (R00710, EC 1.2.1.3). Catalysed by aldehyde dehydrogenase (NAD+): ALDH1B1 (119230646), ALDH3A2 (119230860), ALDH2 (119244973), ALDH16A1 (119249578); aldehyde dehydrogenase family 9 member A1: ALDH9A1 (119241361); aldehyde dehydrogenase family 7 member A1: ALDH7A1 (119243529).
Ethanol <=> Acetaldehyde. Ethanol + NAD+ <=> Acetaldehyde + NADH + H+ (R00754, EC 1.1.1.1). Catalysed by S-(hydroxymethyl)glutathione dehydrogenase / alcohol dehydrogenase: ADH5 (119243702); alcohol dehydrogenase 1/7: 119242952, ADH7 (119243696), 119243705.
(R)-S-Lactoylglutathione => (R)-Lactate. (R)-S-Lactoylglutathione + H2O <=> Glutathione + (R)-Lactate (R01736, EC 3.1.2.6). Catalysed by hydroxyacylglutathione hydrolase: HAGH (119242043), 119253304.
(R)-Lactaldehyde <=> Methylglyoxal. (R)-Lactaldehyde + NAD+ <=> Methylglyoxal + NADH + H+ (R02527, EC 1.1.1.79). Catalysed by glyoxylate/hydroxypyruvate reductase: GRHPR (119232907).
(R)-S-Lactoylglutathione <=> Methylglyoxal. (R)-S-Lactoylglutathione <=> Glutathione + Methylglyoxal (R02530, EC 4.4.1.5). Catalysed by lactoylglutathione lyase: GLO1 (119252416).

The pathway described above: Pyruvate metabolism - Talpa occidentalis (Iberian mole)
KEGG pathway tod00620
Class: Metabolism > Carbohydrate metabolism

Modules complete in this genome
Pyruvate oxidation, pyruvate => acetyl-CoA (M00307)
